EMBL GEMs Altererythrobacter troitsensis JCM 17037: Amino Acid Metabolism
Organism: Altererythrobacter troitsensis JCM 17037
4 reactions and 5 genes.
The model file names no subsystems; reactions are grouped by the subsystem or pathway that their identifiers have in BiGG, VMH, KEGG or MetaCyc, so a group may be only a fragment of its pathway.

- L-Alanine + H2O + NAD+ -> H+ + NADH + Ammonium + Pyruvate in the cytosol. L-alanine dehydrogenase (EC 1.4.1.1), encoded by WP_057882426.1.
- L-Aspartate 4-semialdehyde + H+ + NADPH + Putrescine -> H2O + NADP+ + Carboxyspermidine in the cytosol. Carboxyspermidine dehydrogenase (EC 1.5.1.43), encoded by WP_057883194.1.
- H+ + Carboxyspermidine -> CO2 + Spermidine in the cytosol. Carboxynorspermidine decarboxylase (EC 4.1.1.96), encoded by WP_057882975.1.
- N2-Acetyl-L-ornithine + L-Glutamate <-> N-Acetyl-L-glutamate + Ornithine in the cytosol. Ornithine transacetylase (EC 2.3.1.35), encoded by WP_057882356.1 or WP_057882932.1.

Genes: WP_057882426.1, WP_057882975.1, WP_057883194.1, WP_057882356.1, WP_057882932.1